Organism: Avicennia marina
Source: MapMan bin assignment (PLAZA 5.0)

Genes assigned to this bin (28):
MSTRG.100, MSTRG.10982, MSTRG.11151, MSTRG.11565, MSTRG.12272, MSTRG.12747, MSTRG.12915, MSTRG.14166, MSTRG.15283, MSTRG.16044, MSTRG.16363, MSTRG.16475, MSTRG.17391, MSTRG.17659, MSTRG.17964, MSTRG.18722, MSTRG.19576, MSTRG.20481, MSTRG.21827, MSTRG.22001, MSTRG.22755, MSTRG.22756, MSTRG.24059, MSTRG.24763, MSTRG.6048,
MSTRG.6600, MSTRG.6637, MSTRG.8443

MapMan bin: RNA biosynthesis > transcriptional regulation > transcription factor (FRS/FRF)
Identifier: 15.5.44
Parent bin: RNA biosynthesis > transcriptional regulation
